UDP-alpha-D-glucuronate biosynthesis in Catenovulum maritimum

Class: Nucleotide-sugar biosynthesis. Proteins placed by automatic annotation (unreviewed entries).

Sub-pathway: UDP-alpha-D-glucuronate from UDP-alpha-D-glucose
Step 1 of 1: UDP-glucose 6-dehydrogenase (EC 1.1.1.22). Genes: XM47_12920 (A0A0J8JJX8)
  UDP-alpha-D-glucose + 2 NAD(+) + H2O = UDP-alpha-D-glucuronate + 2 NADH + 3 H(+) [RHEA:23596]
